Glycerophospholipid metabolism in Taylorella asinigenitalis MCE3

Class: Membrane lipid metabolism. Proteins placed by automatic annotation (unreviewed entries).

Member: glycerol-3-phosphate dehydrogenase [NAD(P)(+)] (EC 1.1.1.94); glycerol-3-phosphate dehydrogenase (NAD(+)) (EC 1.1.1.8). Genes: gpsA (TASI_0139, G4QDB3)
  sn-glycerol 3-phosphate + NAD(+) = dihydroxyacetone phosphate + NADH + H(+) [RHEA:11092]
  sn-glycerol 3-phosphate + NADP(+) = dihydroxyacetone phosphate + NADPH + H(+) [RHEA:11096]
